long-chain fatty acid activation

Organism: Fragaria vesca subsp. Vesca
Source: Fvesca_vescaCyc enzyme list, placed on PMN pathways by enzyme name (computationally predicted pathway/genome database)

Identifier: PWY-5143
Synonyms: long-chain acyl-CoA synthetase pathway
Pathway class: Metabolite Activation; Fatty Acid and Lipid Biosynthesis
Evidence in the reference record: experimental

Summary (from the reference record of this pathway):
Acyl-CoA synthetases (ACS) are important in intracellular movements of fatty acids. Intracellular membranes are generally barriers of acyl-CoAs, thus fatty acid transport involves the generation of free fatty acids and subsequent activation to acyl-CoAs after crossing the membrane. Acyl-CoAs are substrates for the biosynthesis of seed storage lipids, membrane lipids, wax, cutin and suberin. In plant cells, ACS activity has been detected in plastids, oil bodies, peroxisomes, mitochondria, and the ER. The Arabidopsis genome has nine functional genes encoding acyl-CoA synthetase[PMID 12177484]. Genetic and biochemical evidence have sorted physiological roles for some of them. The plastidial LACS9 contributes to the activation of de novo synthesized fatty acids during their exporting from the chloroplast[PMID 12177483]. LACS6 and LACS7 are peroxisome-localized and are involved in fatty acids beta-oxidation (fatty acid β-oxidation II (peroxisome)) in the peroxisome[PMID 12366803]. LACS2 is required for cutin biosynthesis (cutin biosynthesis). LACS2 was shown to activate the cutin monomer 16-hydroxypalmitate[PMID 14973169]. The resulted 16-hydroxypalmitoyl-CoA is a substrate for the second hydroxylation to yield another cutin monomer 10,16-dihydroxypalmitate.

Reaction steps:
1. a long-chain fatty acid + coenzyme A + ATP => a long-chain fatty acyl-CoA + diphosphate + AMP (EC 6.2.1.3; RXN-7904)
   enzyme: Very long-chain acyl-CoA synthetase, encoded by FvH4_6g40470, FvH4_2g26850, FvH4_4g15110, FvH4_4g23640, FvH4_5g04520, FvH4_6g05910, FvH4_6g05940, FvH4_6g05950, FvH4_6g05960, FvH4_1g26810, FvH4_1g26850, FvH4_6g31860, FvH4_2g07450, FvH4_6g36550

Genes (14): FvH4_6g40470, FvH4_2g26850, FvH4_4g15110, FvH4_4g23640, FvH4_5g04520, FvH4_6g05910, FvH4_6g05940, FvH4_6g05950, FvH4_6g05960, FvH4_1g26810, FvH4_1g26850, FvH4_6g31860, FvH4_2g07450, FvH4_6g36550
